Organism: Flavobacterium cucumis. Proteins placed by automatic annotation (unreviewed entries).

Sub-pathway: D-glyceraldehyde 3-phosphate and glycerone phosphate from D-glucose
Step 2 of 4: glucose-6-phosphate isomerase (EC 5.3.1.9). Genes: pgi (SAMN05443547_0929, A0A1M7ZUP1)
  alpha-D-glucose 6-phosphate = beta-D-fructose 6-phosphate [RHEA:11816]
Step 3 of 4: 6-phosphofructokinase (EC 2.7.1.11). Genes: pfkA (SAMN05443547_2012, A0A1M7ZXQ1)
  beta-D-fructose 6-phosphate + ATP = beta-D-fructose 1,6-bisphosphate + ADP + H(+) [RHEA:16109]
Step 4 of 4: fructose-bisphosphate aldolase (EC 4.1.2.13). Genes: SAMN05443547_1120 (A0A1M7ZVG8)
  beta-D-fructose 1,6-bisphosphate = D-glyceraldehyde 3-phosphate + dihydroxyacetone phosphate [RHEA:14729]

Sub-pathway: D-glyceraldehyde 3-phosphate from glycerone phosphate
Step 1 of 1: triose-phosphate isomerase (EC 5.3.1.1). Genes: tpiA (SAMN05443547_2476, A0A1M7ZYZ3)
  D-glyceraldehyde 3-phosphate = dihydroxyacetone phosphate [RHEA:18585]

Sub-pathway: pyruvate from D-glyceraldehyde 3-phosphate
Step 2 of 5: phosphoglycerate kinase (EC 2.7.2.3). Genes: pgk (SAMN05443547_0816, A0A1M7ZUE7)
  (2R)-3-phosphoglycerate + ATP = (2R)-3-phospho-glyceroyl phosphate + ADP [RHEA:14801]
Step 3 of 5: phosphoglycerate mutase (2,3-diphosphoglycerate-dependent) (EC 5.4.2.11); phosphoglycerate mutase (2,3-diphosphoglycerate-independent) (EC 5.4.2.12). Genes: gpmI (SAMN05443547_0314, A0A1M7ZT08)
  (2R)-2-phosphoglycerate = (2R)-3-phosphoglycerate [RHEA:15901]
Step 4 of 5: phosphopyruvate hydratase (EC 4.2.1.11). Genes: eno (SAMN05443547_1677, A0A1M7ZWY7)
  (2R)-2-phosphoglycerate = phosphoenolpyruvate + H2O [RHEA:10164]
Step 5 of 5: pyruvate kinase (EC 2.7.1.40). Genes: SAMN05443547_0937 (A0A1M7ZUW9)
  pyruvate + ATP = phosphoenolpyruvate + ADP + H(+) [RHEA:18157]

Pathway: glycolysis (carbohydrate degradation) in Flavobacterium cucumis.
